Selenocysteinyl-tRNA(Sec) biosynthesis in Chimaeribacter californicus

Class: Aminoacyl-tRNA biosynthesis. Proteins placed by automatic annotation (unreviewed entries).

Sub-pathway: L-seryl-tRNA(Sec) from L-serine and tRNA(Sec)
Step 1 of 1: serine--tRNA ligase (EC 6.1.1.11). Genes: serS (CYR55_00255, A0A2N5EFI5)
  tRNA(Ser) + L-serine + ATP = L-seryl-tRNA(Ser) + AMP + diphosphate + H(+) [RHEA:12292]
  tRNA(Sec) + L-serine + ATP = L-seryl-tRNA(Sec) + AMP + diphosphate + H(+) [RHEA:42580]
